Base excision repair - Mycoplasmopsis synoviae 53
KEGG pathway msy03410
Organism: Mycoplasmopsis synoviae 53 (Prokaryotes > Bacteria > Mycoplasmatota > Mycoplasmopsis)
Projected from a reference pathway through KEGG orthologs, so not all of it need apply to this organism.
Class: Genetic Information Processing > Replication and repair

Base excision repair (BER) is the predominant DNA damage repair pathway for the processing of small base lesions, derived from oxidation and alkylation damages. BER is normally defined as DNA repair initiated by lesion-specific DNA glycosylases and completed by either of the two sub-pathways: short-patch BER where only one nucleotide is replaced and long-patch BER where 2-13 nucleotides are replaced. Each sub-pathway of BER relies on the formation of protein complexes that assemble at the site of the DNA lesion and facilitate repair in a coordinated fashion. This process of complex formation appears to provide an increase in specificity and efficiency to the BER pathway, thereby facilitating the maintenance of genome integrity by preventing the accumulation of highly toxic repair intermediates.

## Genes
nfo (MS53_0125): deoxyribonuclease IV [K01151; EC 3.1.21.2]
lig (MS53_0567): DNA ligase (NAD+) [K01972; EC 6.5.1.2]
ung (MS53_0307): uracil-DNA glycosylase [K03648; EC 3.2.2.27]
fpg (MS53_0448): formamidopyrimidine-DNA glycosylase [K10563; EC 3.2.2.23, 4.2.99.18]
